Coenzyme metabolism > prenylquinone biosynthesis > ubiquinone biosynthesis > 4-hydroxybenzoate:polyprenyl diphosphate transferase (COQ2)
Oryza sativa Kitaake, MapMan bin assignment (PLAZA 5.0)

Identifier: 7.8.3.1
Parent bin: Coenzyme metabolism > prenylquinone biosynthesis > ubiquinone biosynthesis

Genes assigned to this bin (2):
- OsKitaake08g140400
- OsKitaake08g112366
